MapMan bin: Multi-process regulation > pyrophosphate homeostasis > cytosolic pyrophosphatase
Species: Oryza brachyantha
Database: MapMan bin assignment (PLAZA 5.0)
Identifier: 27.6.1
Parent bin: Multi-process regulation > pyrophosphate homeostasis

Genes assigned to this bin (7):
LOC102699651 LOC102705526 LOC102707728 LOC102710375 LOC102712391 LOC102722577 OB05G11020
